Organism: Sphingomonas panacisoli. Proteins placed by automatic annotation (unreviewed entries).

Sub-pathway: L-serine from 3-phospho-D-glycerate
Step 1 of 3: phosphoglycerate dehydrogenase (EC 1.1.1.95); 2-oxoglutarate reductase (EC 1.1.1.399). Genes: FPZ24_15605 (A0A5B8LMA2)
  (2R)-3-phosphoglycerate + NAD(+) = 3-phosphooxypyruvate + NADH + H(+) [RHEA:12641]
  (R)-2-hydroxyglutarate + NAD(+) = 2-oxoglutarate + NADH + H(+) [RHEA:49612]
Step 2 of 3: phosphoserine transaminase (EC 2.6.1.52). Genes: FPZ24_15600 (A0A5B8LKP1)
  O-phospho-L-serine + 2-oxoglutarate = 3-phosphooxypyruvate + L-glutamate [RHEA:14329]
Step 3 of 3: phosphoserine phosphatase (EC 3.1.3.3). Genes: serB (FPZ24_07730, A0A5B8LH86)
  O-phospho-D-serine + H2O = D-serine + phosphate [RHEA:24873]
  O-phospho-L-serine + H2O = L-serine + phosphate [RHEA:21208]

Pathway: L-serine biosynthesis (amino-acid biosynthesis) in Sphingomonas panacisoli.
